EMBL GEMs Leptospira interrogans serovar Lai str 56601: Purine and Pyrimidine Biosynthesis
Organism: Leptospira interrogans serovar Lai str 56601
25 reactions and 24 genes.
The model file names no subsystems; reactions are grouped by the subsystem or pathway that their identifiers have in BiGG, VMH, KEGG or MetaCyc, so a group may be only a fragment of its pathway.

- L-Aspartate + GTP + IMP => N6-(1,2-Dicarboxyethyl)-AMP + GDP + 2 H+ + Phosphate in the cytosol. Adenylosuccinate synthase (EC 6.3.4.4), encoded by NP_711291.1.
- N6-(1,2-Dicarboxyethyl)-AMP <=> AMP + Fumarate in the cytosol. Adenylsuccinate lyase (EC 4.3.2.2), encoded by NP_713260.1.
- (S)-2-[5-Amino-1-(5-phospho-D-ribosyl)imidazole-4-carboxamido]succinate <=> 5-Amino-1-(5-Phospho-D-ribosyl)imidazole-4-carboxamide + Fumarate in the cytosol. Adenylosuccinate lyase (EC 4.3.2.2), encoded by NP_713260.1.
- 10-Formyltetrahydrofolate + 5-Amino-1-(5-Phospho-D-ribosyl)imidazole-4-carboxamide <=> 5-Formamido-1-(5-phospho-D-ribosyl)imidazole-4-carboxamide + 5,6,7,8-Tetrahydrofolate in the cytosol. Phosphoribosylaminoimidazolecarboxamide formyltransferase (EC 2.1.2.3), encoded by NP_712464.1.
- H2O + IMP <=> 5-Formamido-1-(5-phospho-D-ribosyl)imidazole-4-carboxamide in the cytosol. IMP cyclohydrolase (EC 3.5.4.10), encoded by NP_712464.1.
- 10-Formyltetrahydrofolate + N1-(5-Phospho-D-ribosyl)glycinamide <=> N2-Formyl-N1-(5-phospho-D-ribosyl)glycinamide + H+ + 5,6,7,8-Tetrahydrofolate in the cytosol. Phosphoribosylglycinamide formyltransferase (EC 2.1.2.2), encoded by NP_712463.1 or NP_714446.1.
- ATP + N2-Formyl-N1-(5-phospho-D-ribosyl)glycinamide + L-Glutamine + H2O => ADP + 2-(Formamido)-N1-(5-phospho-D-ribosyl)acetamidine + L-Glutamate + H+ + Phosphate in the cytosol. Phosphoribosylformylglycinamidine synthase (EC 6.3.5.3), encoded by NP_711504.1 or NP_713691.1.
- ATP + 2-(Formamido)-N1-(5-phospho-D-ribosyl)acetamidine => ADP + 5-amino-1-(5-phospho-D-ribosyl)imidazole + 2 H+ + Phosphate in the cytosol. Phosphoribosylaminoimidazole synthase (EC 6.3.3.1), encoded by NP_713115.2.
- 5-amino-1-(5-phospho-D-ribosyl)imidazole + ATP + Bicarbonate => 5-phosphoribosyl-5-carboxyaminoimidazole + ADP + H+ + Phosphate in the cytosol. Phosphoribosylaminoimidazole carboxylase (EC 6.3.4.18), encoded by NP_711643.2.
- 5-amino-1-(5-phospho-D-ribosyl)imidazole-4-carboxylate <=> 5-phosphoribosyl-5-carboxyaminoimidazole in the cytosol. Phosphoribosylaminoimidazole carboxylase (mutase rxn) (EC 5.4.99.18), encoded by NP_711644.1.
- L-Aspartate + Carbamoyl phosphate => N-Carbamoyl-L-aspartate + H+ + Phosphate in the cytosol. Aspartate carbamoyltransferase (EC 2.1.3.2), encoded by NP_710959.1.
- (S)-Dihydroorotate + H2O <=> N-Carbamoyl-L-aspartate + H+ in the cytosol. Dihydroorotase (EC 3.5.2.3), encoded by NP_710959.1 or NP_713816.1.
- ATP + L-Glutamine + H2O + UTP => ADP + CTP + L-Glutamate + 2 H+ + Phosphate in the cytosol. CTP synthase (glutamine) (EC 6.3.4.2), encoded by NP_712590.2.
- (S)-Dihydroorotate + Ubiquinone-8 => Orotate + Ubiquinol-8 in the cytosol. Dihydoorotic acid dehydrogenase (quinone8), encoded by NP_714470.2.
- Orotidine 5'-phosphate + Diphosphate <=> Orotate + 5-Phospho-alpha-D-ribose 1-diphosphate in the cytosol. Orotate phosphoribosyltransferase (EC 2.4.2.10), encoded by NP_713168.1.
- L-Glutamine + H2O + 5-Phospho-alpha-D-ribose 1-diphosphate => L-Glutamate + Diphosphate + 5-Phospho-beta-D-ribosylamine in the cytosol. Glutamine phosphoribosyldiphosphate amidotransferase (EC 2.4.2.14), encoded by NP_714271.2.
- ATP + Glycine + 5-Phospho-beta-D-ribosylamine <=> ADP + N1-(5-Phospho-D-ribosyl)glycinamide + H+ + Phosphate in the cytosol. Phosphoribosylglycinamide synthase (EC 6.3.4.13), encoded by NP_713944.2.
- ATP + Formate + N1-(5-Phospho-D-ribosyl)glycinamide => ADP + N2-Formyl-N1-(5-phospho-D-ribosyl)glycinamide + H+ + Phosphate in the cytosol. GAR transformylase-T (EC 2.1.2.-), encoded by NP_714446.1.
- (S)-Dihydroorotate + Menaquinone 8 => Menaquinol 8 + Orotate in the cytosol. Dihydroorotic acid (menaquinone-8), encoded by NP_714470.2.
- (S)-Dihydroorotate + O2 => Hydrogen peroxide + Orotate in the cytosol. Dihydoorotic acid dehydrogenase  irreversible (EC 1.3.99.11), encoded by NP_714470.2.
- H2O + IMP + NAD+ => H+ + NADH + Xanthosine 5'-phosphate in the cytosol. IMP dehydrogenase (EC 1.1.1.205), encoded by NP_710478.1 or NP_711707.1 or NP_712167.1.
- ATP + Ammonium + Xanthosine 5'-phosphate => AMP + GMP + 2 H+ + Diphosphate in the cytosol. GMP synthase (EC 6.3.5.2), encoded by NP_712140.1 or NP_712268.2.
- ATP + L-Glutamine + H2O + Xanthosine 5'-phosphate => AMP + L-Glutamate + GMP + 2 H+ + Diphosphate in the cytosol. GMP synthase (EC 6.3.5.2), encoded by NP_712140.1 or NP_712268.2.
- H+ + Orotidine 5'-phosphate => CO2 + UMP in the cytosol. Orotidine-5'-phosphate decarboxylase (EC 4.1.1.23), encoded by NP_714854.1.
- 5-amino-1-(5-phospho-D-ribosyl)imidazole-4-carboxylate + L-Aspartate + ATP => (S)-2-[5-Amino-1-(5-phospho-D-ribosyl)imidazole-4-carboxamido]succinate + ADP + H+ + Phosphate in the cytosol. Phosphoribosylaminoimidazolesuccinocarboxamide synthase (EC 6.3.2.6), encoded by NP_713693.1.